Taurine biosynthesis in Mola mola

Class: Organosulfur biosynthesis. Proteins placed by automatic annotation (unreviewed entries).

Sub-pathway: hypotaurine from L-cysteine
Step 1 of 2: cysteine dioxygenase (EC 1.13.11.20). Genes: ENSMMOG00000013055.1 (A0A3Q3WPV5)
  L-cysteine + O2 = 3-sulfino-L-alanine + H(+) [RHEA:20441]
